RNA processing > pre-mRNA splicing > U2-type-intron-specific major spliceosome > U1 small nuclear ribonucleoprotein particle (snRNP) > protein factor (U1A)
Zostera marina, MapMan bin assignment (PLAZA 5.0)

Identifier: 16.2.1.1.2
Parent bin: RNA processing > pre-mRNA splicing > U2-type-intron-specific major spliceosome > U1 small nuclear ribonucleoprotein particle (snRNP)

Genes assigned to this bin (1):
- Zosma01g28140
